Pyrimidine metabolism - Aequoribacter fuscus
KEGG pathway afus00240
Organism: Aequoribacter fuscus (Prokaryotes > Bacteria > other Gammaproteobacteria > Aequoribacter)
Projected from a reference pathway through KEGG orthologs, so not all of it need apply to this organism.
Class: Metabolism > Nucleotide metabolism

[Pyrimidine ribonucleotide biosynthesis, UMP => UDP/UTP,CDP/CTP (module M00052, complete in this genome)]
1. UMP <=> UDP. ATP + UMP <=> ADP + UDP (R00158, EC 2.7.4.22). Catalysed by uridylate kinase: EYZ66_05110.
2. UDP <=> UTP. ATP + UDP <=> ADP + UTP (R00156, EC 2.7.4.6). Catalysed by nucleoside-diphosphate kinase: EYZ66_08125.
3. UTP => CTP. ATP + UTP + Ammonia <=> ADP + Orthophosphate + CTP (R00571, EC 6.3.4.2). Catalysed by CTP synthase: EYZ66_09845. Alternatively: ATP + UTP + L-Glutamine + H2O <=> ADP + Orthophosphate + CTP + L-Glutamate (R00573, EC 6.3.4.2). Catalysed by CTP synthase: EYZ66_09845.
4. CTP <=> CDP. ATP + CDP <=> ADP + CTP (R00570, EC 2.7.4.6). Catalysed by nucleoside-diphosphate kinase: EYZ66_08125.

[Deoxyribonucleotide biosynthesis, ADP/GDP/CDP/UDP => dATP/dGTP/dCTP/dUTP (module M00053, complete in this genome)]
1. ADP => dADP. dADP + Thioredoxin disulfide + H2O <=> Thioredoxin + ADP (R02017, EC 1.17.4.1). Catalysed by ribonucleoside-diphosphate reductase alpha chain: EYZ66_02135; ribonucleoside-diphosphate reductase beta chain: EYZ66_02130.
2. dADP => dATP. ATP + dADP <=> ADP + dATP (R01137, EC 2.7.4.6). Catalysed by nucleoside-diphosphate kinase: EYZ66_08125.
3. New starting compound: GDP => dGDP. dGDP + Thioredoxin disulfide + H2O <=> GDP + Thioredoxin (R02019, EC 1.17.4.1). Catalysed by ribonucleoside-diphosphate reductase alpha chain: EYZ66_02135; ribonucleoside-diphosphate reductase beta chain: EYZ66_02130.
4. dGDP => dGTP. ATP + dGDP <=> ADP + dGTP (R01857, EC 2.7.4.6). Catalysed by nucleoside-diphosphate kinase: EYZ66_08125.
5. New starting compound: CDP => dCDP. dCDP + Thioredoxin disulfide + H2O <=> Thioredoxin + CDP (R02024, EC 1.17.4.1). Catalysed by ribonucleoside-diphosphate reductase alpha chain: EYZ66_02135; ribonucleoside-diphosphate reductase beta chain: EYZ66_02130.
6. dCDP <=> dCTP. ATP + dCDP <=> ADP + dCTP (R02326, EC 2.7.4.6). Catalysed by nucleoside-diphosphate kinase: EYZ66_08125.
7. New starting compound: UDP => dUDP. dUDP + Thioredoxin disulfide + H2O <=> Thioredoxin + UDP (R02018, EC 1.17.4.1). Catalysed by ribonucleoside-diphosphate reductase alpha chain: EYZ66_02135; ribonucleoside-diphosphate reductase beta chain: EYZ66_02130.
8. dUDP <=> dUTP. ATP + dUDP <=> ADP + dUTP (R02331, EC 2.7.4.6). Catalysed by nucleoside-diphosphate kinase: EYZ66_08125.

[De novo pyrimidine biosynthesis, glutamine (+ PRPP) => UMP (module M00051, partly present)]
1. L-Glutamine => Carbamoyl phosphate. 2 ATP + L-Glutamine + HCO3- + H2O <=> 2 ADP + Orthophosphate + L-Glutamate + Carbamoyl phosphate (R00575, EC 6.3.5.5). Catalysed by carbamoyl-phosphate synthase large subunit: carB (EYZ66_02865); carbamoyl-phosphate synthase small subunit: carA (EYZ66_02860).
2. Carbamoyl phosphate => N-Carbamoyl-L-aspartate. Carbamoyl phosphate + L-Aspartate <=> Orthophosphate + N-Carbamoyl-L-aspartate (R01397, EC 2.1.3.2). Catalysed by aspartate carbamoyltransferase catalytic subunit: EYZ66_04645.
3. N-Carbamoyl-L-aspartate <=> (S)-Dihydroorotate. (S)-Dihydroorotate + H2O <=> N-Carbamoyl-L-aspartate (R01993, EC 3.5.2.3). Catalysed by dihydroorotase: EYZ66_03090.
4. (S)-Dihydroorotate <=> Orotate. (S)-Dihydroorotate + Quinone <=> Orotate + Hydroquinone (R01868, EC 1.3.5.2). Catalysed by dihydroorotate dehydrogenase: EYZ66_05415.
5. Orotate + 5-Phospho-alpha-D-ribose 1-diphosphate <=> Orotidine 5'-phosphate. Orotidine 5'-phosphate + Diphosphate <=> Orotate + 5-Phospho-alpha-D-ribose 1-diphosphate (R01870, EC 2.4.2.10). Catalysed by orotate phosphoribosyltransferase: EYZ66_13620.
6. Orotidine 5'-phosphate => UMP. Orotidine 5'-phosphate <=> UMP + CO2 (R00965, EC 4.1.1.23). Catalysed by orotidine-5'-phosphate decarboxylase: EYZ66_10290.

[Pyrimidine deoxyribonucleotide biosynthesis, UDP => dTTP (module M00938, partly present)]
1. UDP => dUDP. Reaction R02018 (EYZ66_02135, EYZ66_02130), as in step 7 of module M00053.
2. dUDP <=> dUTP. Reaction R02331 (EYZ66_08125), as in step 8 of module M00053.
3. dUTP => dUMP. Reaction R02100. No gene is listed for this step.
4. dUMP => dTMP. dUMP + 5,10-Methylenetetrahydrofolate <=> Dihydrofolate + dTMP (R02101, EC 2.1.1.45). Catalysed by thymidylate synthase: EYZ66_12265.
5. dTMP => dTDP. ATP + dTMP <=> ADP + dTDP (R02094, EC 2.7.4.9). Catalysed by dTMP kinase: EYZ66_06700.
6. dTDP <=> dTTP. ATP + dTDP <=> ADP + dTTP (R02093, EC 2.7.4.6). Catalysed by nucleoside-diphosphate kinase: EYZ66_08125.

[Further reactions]
  UMP => Uridine. UMP + H2O <=> Uridine + Orthophosphate (R00963, EC 3.1.3.5). Catalysed by 5'-nucleotidase: EYZ66_07060.
  Uridine => UMP. ATP + Uridine <=> ADP + UMP (R00964, EC 2.7.1.48). Catalysed by uridine kinase: EYZ66_09110.
  Uridine => UMP. UTP + Uridine <=> UDP + UMP (R00967). Catalysed by uridine kinase: EYZ66_09110.
  Uridine => UMP. GTP + Uridine <=> GDP + UMP (R00968, EC 2.7.1.48). Catalysed by uridine kinase: EYZ66_09110.
  Uridine => UMP. ITP + Uridine <=> IDP + UMP (R00970). Catalysed by uridine kinase: EYZ66_09110.
  Uridine <=> Uracil. Uridine + Orthophosphate <=> Uracil + alpha-D-Ribose 1-phosphate (R01876, EC 2.4.2.2). Catalysed by purine/pyrimidine-nucleoside phosphorylase: EYZ66_04610.
  Uridine => UMP. dGTP + Uridine <=> dGDP + UMP (R01880). Catalysed by uridine kinase: EYZ66_09110.
  Uridine => UMP. dTTP + Uridine <=> dTDP + UMP (R02097). Catalysed by uridine kinase: EYZ66_09110.
  Uridine => UMP. dCTP + Uridine <=> dCDP + UMP (R02327). Catalysed by uridine kinase: EYZ66_09110.
  Uridine => UMP. dUTP + Uridine <=> dUDP + UMP (R02332). Catalysed by uridine kinase: EYZ66_09110.
  dUMP => dUDP. ATP + dUMP <=> ADP + dUDP (R02098, EC 2.7.4.9). Catalysed by dTMP kinase: EYZ66_06700.
  dUMP => Deoxyuridine. dUMP + H2O <=> Deoxyuridine + Orthophosphate (R02102, EC 3.1.3.5). Catalysed by 5'-nucleotidase: EYZ66_07060.
  Deoxyuridine => dUMP. ATP + Deoxyuridine <=> ADP + dUMP (R02099, EC 2.7.1.21). Catalysed by thymidine kinase: EYZ66_02445, EYZ66_08440.
  dTMP => Thymidine. dTMP + H2O <=> Thymidine + Orthophosphate (R01569, EC 3.1.3.5). Catalysed by 5'-nucleotidase: EYZ66_07060.
  Thymidine => dTMP. ATP + Thymidine <=> ADP + dTMP (R01567, EC 2.7.1.21). Catalysed by thymidine kinase: EYZ66_02445, EYZ66_08440.
  Thymidine <=> Thymine + 2-Deoxy-D-ribose 1-phosphate. Thymidine + Orthophosphate <=> Thymine + 2-Deoxy-D-ribose 1-phosphate (R01570, EC 2.4.2.2). Catalysed by purine/pyrimidine-nucleoside phosphorylase: EYZ66_04610.
  dTTP => dTMP. dTTP + H2O <=> dTMP + Diphosphate (R11323, EC 3.6.1.9, 3.6.1.-). Catalysed by nucleoside triphosphate diphosphatase: EYZ66_07625; nucleoside triphosphate pyrophosphatase: EYZ66_10930.
  UTP => UMP. UTP + H2O <=> UMP + Diphosphate (R00662, EC 3.6.1.9, 3.6.1.-). Catalysed by nucleoside triphosphate diphosphatase: EYZ66_07625; nucleoside triphosphate pyrophosphatase: EYZ66_10930.
  CTP => CMP. CTP + H2O <=> CMP + Diphosphate (R00515, EC 3.6.1.9, 3.6.1.-). Catalysed by nucleoside triphosphate diphosphatase: EYZ66_07625; nucleoside triphosphate pyrophosphatase: EYZ66_10930.
  Cytosine => Uracil. Cytosine + H2O <=> Uracil + Ammonia (R00974, EC 3.5.4.1). Catalysed by cytosine/creatinine deaminase: EYZ66_03715.
  Cytosine <=> Cytidine. Cytidine + Orthophosphate <=> Cytosine + alpha-D-Ribose 1-phosphate (R02296, EC 2.4.2.2). Catalysed by purine/pyrimidine-nucleoside phosphorylase: EYZ66_04610.
  Cytidine => CMP. ATP + Cytidine <=> ADP + CMP (R00513, EC 2.7.1.48). Catalysed by uridine kinase: EYZ66_09110.
  CMP => Cytidine. CMP + H2O <=> Cytidine + Orthophosphate (R00511, EC 3.1.3.5). Catalysed by 5'-nucleotidase: EYZ66_07060.
  Cytidine => CMP. UTP + Cytidine <=> UDP + CMP (R00516). Catalysed by uridine kinase: EYZ66_09110.
  CMP <=> CDP. ATP + CMP <=> ADP + CDP (R00512, EC 2.7.4.25). Catalysed by CMP/dCMP kinase: EYZ66_10315.
  dCMP => Deoxycytidine. dCMP + H2O <=> Deoxycytidine + Orthophosphate (R01664, EC 3.1.3.5). Catalysed by 5'-nucleotidase: EYZ66_07060.
  dCMP <=> dCDP. ATP + dCMP <=> ADP + dCDP (R01665, EC 2.7.4.25). Catalysed by CMP/dCMP kinase: EYZ66_10315.
  2'-Deoxy-5-hydroxymethylcytidine-5'-diphosphate => 2'-Deoxy-5-hydroxymethylcytidine-5'-triphosphate. 2'-Deoxy-5-hydroxymethylcytidine-5'-diphosphate + ATP <=> 2'-Deoxy-5-hydroxymethylcytidine-5'-triphosphate + ADP (R00139, EC 2.7.4.6). Catalysed by nucleoside-diphosphate kinase: EYZ66_08125.
  dCTP => dUTP. dCTP + H2O <=> dUTP + Ammonia (R02325, EC 3.5.4.13). Catalysed by dCTP deaminase: EYZ66_04960.
  Cytidine => CMP. GTP + Cytidine <=> GDP + CMP (R00517, EC 2.7.1.48). Catalysed by uridine kinase: EYZ66_09110.
  Cytidine => CMP. dATP + Cytidine <=> dADP + CMP (R01548). Catalysed by uridine kinase: EYZ66_09110.
  Cytidine => CMP. dGTP + Cytidine <=> dGDP + CMP (R02091). Catalysed by uridine kinase: EYZ66_09110.
  Cytidine => CMP. dCTP + Cytidine <=> dCDP + CMP (R02371). Catalysed by uridine kinase: EYZ66_09110.
  Cytidine => CMP. dUTP + Cytidine <=> dUDP + CMP (R02372). Catalysed by uridine kinase: EYZ66_09110.
  5-Methylcytosine => Thymine. 5-Methylcytosine + H2O <=> Thymine + Ammonia (R01411, EC 3.5.4.1). Catalysed by cytosine/creatinine deaminase: EYZ66_03715.

[Modules complete in this genome]
  Pyrimidine ribonucleotide biosynthesis, UMP => UDP/UTP,CDP/CTP (M00052)
  Deoxyribonucleotide biosynthesis, ADP/GDP/CDP/UDP => dATP/dGTP/dCTP/dUTP (M00053)
